A KEGG organism pathway
Organism: Endosymbiont of unidentified scaly snail isolate Monju (Prokaryotes > Bacteria > other Gammaproteobacteria > unclassified Gammaproteobacteria)
Genes are placed on KEGG's reference pathway by orthology. The organism may not use every step.

## Reactions
- Crotonoyl-CoA => (S)-3-Hydroxybutanoyl-CoA. (S)-3-Hydroxybutanoyl-CoA <=> Crotonoyl-CoA + H2O (R03026, EC 4.2.1.17). Catalysed by 3-hydroxyacyl-CoA dehydrogenase / enoyl-CoA hydratase / 3-hydroxybutyryl-CoA epimerase: EBS_1158.
- (S)-3-Hydroxybutanoyl-CoA <=> Acetoacetyl-CoA. (S)-3-Hydroxybutanoyl-CoA + NAD+ <=> Acetoacetyl-CoA + NADH + H+ (R01975, EC 1.1.1.35). Catalysed by 3-hydroxyacyl-CoA dehydrogenase / enoyl-CoA hydratase / 3-hydroxybutyryl-CoA epimerase: EBS_1158.
- Acetoacetyl-CoA => Acetyl-CoA. 2 Acetyl-CoA <=> CoA + Acetoacetyl-CoA (R00238, EC 2.3.1.9). Catalysed by acetyl-CoA C-acetyltransferase: atoB (EBS_1710).
- [Dihydrolipoyllysine-residue succinyltransferase] S-glutaryldihydrolipoyllysine => Glutaryl-CoA. Glutaryl-CoA + Enzyme N6-(dihydrolipoyl)lysine <=> CoA + [Dihydrolipoyllysine-residue succinyltransferase] S-glutaryldihydrolipoyllysine (R02571, EC 2.3.1.61). Catalysed by 2-oxoglutarate dehydrogenase E2 component (dihydrolipoamide succinyltransferase): sucB (EBS_0587).
- Enzyme N6-(dihydrolipoyl)lysine => Enzyme N6-(lipoyl)lysine. Enzyme N6-(dihydrolipoyl)lysine + NAD+ <=> Enzyme N6-(lipoyl)lysine + NADH + H+ (R07618, EC 1.8.1.4). Catalysed by dihydrolipoyl dehydrogenase: EBS_0558, EBS_1470.
- D-Lysine <=> 6-Amino-2-oxohexanoate. D-Lysine + 2-Oxo acid <=> 6-Amino-2-oxohexanoate + D-Amino acid (R02851, EC 2.6.1.21). Catalysed by D-alanine transaminase: dat (EBS_0139).

This pathway is Lysine degradation - Endosymbiont of unidentified scaly snail isolate Monju.
KEGG pathway enm00310
Class: Metabolism > Amino acid metabolism
